# Secondary metabolism > terpenoids > isoprenyl diphosphate biosynthesis > farnesyl diphosphate synthase

Organism: Oryza sativa ssp. indica
Source: MapMan bin assignment (PLAZA 5.0)

Genes assigned to this bin (5):
OsR498G0101818600.01 OsR498G0101844100.01 OsR498G0409417400.01 OsR498G0409417800.01 OsR498G0511273600.01

Identifier: 9.1.3.2
Parent bin: Secondary metabolism > terpenoids > isoprenyl diphosphate biosynthesis
